UDP-alpha-D-glucuronate biosynthesis in Mesorhizobium alhagi CCNWXJ12-2

Class: Nucleotide-sugar biosynthesis. Proteins placed by automatic annotation (unreviewed entries).

Sub-pathway: UDP-alpha-D-glucuronate from UDP-alpha-D-glucose
Step 1 of 1: UDP-glucose 6-dehydrogenase (EC 1.1.1.22). Genes: MAXJ12_00015 (H0HIQ0), MAXJ12_26283 (H0HYH6), MAXJ12_26673 (H0HYQ2), MAXJ12_35274 (H0I3J0)
  UDP-alpha-D-glucose + 2 NAD(+) + H2O = UDP-alpha-D-glucuronate + 2 NADH + 3 H(+) [RHEA:23596]
